Organism: Rattus norvegicus

Inferred computationally, by protein orthology, from the curated human pathway; names of forms and residue numbers follow that pathway's proteins.

Steps (the source gives no order):

Step 1: RUNX1 binds the SWI/SNF complex
Reaction: SWI/SNF chromatin remodelling complex + RUNX1:CBFB → RUNX1:CBFB:SWI/SNF
Takes place in: nucleoplasm
Where:
  SWI/SNF chromatin remodelling complex = complex of SMARCA2,SMARCA4:SMARCB1:SMARCC1:SMARCC2, SWI/SNF additional components
  SMARCA2,SMARCA4:SMARCB1:SMARCC1:SMARCC2 = complex of SMARCC1, SMARCA2,SMARCA4, A0A8I6A5E1, SMARCB1
  SMARCA2,SMARCA4 = any of SMARCA2, Smarca4(1-1647)
  SWI/SNF additional components = any of ARID1A, ARID1B, PBRM1, Smarcd1, Smarcd2, SMARCD3, Smarce1, ACTL6A, ACTL6B
  RUNX1:CBFB = complex of RUNX1, Cbfb
  RUNX1:CBFB:SWI/SNF = complex of SWI/SNF chromatin remodelling complex, RUNX1:CBFB
References, PMID: 20506188
Follows, from another pathway: CBFB binds RUNX1

Step 2: RUNX1 binds PRC1 complexes
Reaction: RUNX1:CBFB + (PRC1.4,PRC1.5) → RUNX1:CBFB:(PRC1.4,PRC1.5)
Takes place in: nucleoplasm
Where:
  (PRC1.4,PRC1.5) = any of PRC1.4, PRC1.5
  PRC1.4 = complex of B4F7B6, RING1,RNF2, Ghost homologue of SCMH1-2, CBX2,CBX4,CBX6,CBX8, PHC1,PHC2,PHC3
  RING1,RNF2 = any of RING1, RNF2
  CBX2,CBX4,CBX6,CBX8 = any of CBX2, CBX4, CBX6, A0A8I5ZMG5
  PHC1,PHC2,PHC3 = any of PHC1, PHC2, PHC3
  PRC1.5 = complex of RING1,RNF2, PCGF5, Ghost homologue of AUTS2, YAF2, Casein kinase II
  Casein kinase II = complex of 2 CSNK2B, CSN2KA dimer
  CSN2KA dimer = any of CSNK2A1 dimer, CSNK2A1:CSNK2A2, CSNK2A2 dimer
  CSNK2A1 dimer = complex of 2 Csnk2a1
  CSNK2A1:CSNK2A2 = complex of Csnk2a2, Csnk2a1
  CSNK2A2 dimer = complex of 2 Csnk2a2
  RUNX1:CBFB:(PRC1.4,PRC1.5) = complex of RUNX1:CBFB, (PRC1.4,PRC1.5)
References, PMID: 22325351
Follows, from another pathway: CBFB binds RUNX1

Step 3: RUNX1:CBFB binds EP300
Reaction: RUNX1:CBFB + EP300 → RUNX1:CBFB:EP300
Takes place in: nucleoplasm
Where:
  RUNX1:CBFB:EP300 = complex of RUNX1:CBFB, EP300
References, PMID: 16917507, 18695000
Follows, from another pathway: CBFB binds RUNX1

Genes (32): A0A8I5ZMG5, A0A8I6A5E1, Actl6a, Actl6b, Arid1a, Arid1b, B4F7B6, Cbfb, Cbx2, Cbx4, Cbx6, Csnk2a1, Csnk2a2, Csnk2b, Ep300, Pbrm1, Pcgf5, Phc1, Phc2, Phc3, Ring1, Rnf2, Runx1, Smarca2, Smarca4, Smarcb1, Smarcc1, Smarcd1, Smarcd2, Smarcd3, Smarce1, Yaf2

Pathway: RUNX1 interacts with co-factors whose precise effect on RUNX1 targets is not known
Reactome R-RNO-8939243

Part of: Transcriptional regulation by RUNX1

References, PMID: 20506188, 16917507, 18695000, 22325351